A KEGG organism pathway
Organism: Mus pahari (shrew mouse) (Eukaryotes > Animals > Mammals > Rodents)
Projected from a reference pathway through KEGG orthologs, so not all of it need apply to this organism.

[Interactions and regulation (reference wiring, genes placed by orthology)]
- Tlr1 binds Tlr2.
- Tlr2 activates Rac1 and the complex of Myd88 + Tollip + Tirap.
- Rac1 activates Pik3ca group (Pik3ca, Pik3cd, Pik3cb, Pik3r3, Pik3r1, Pik3r2).
- Pik3ca group indirectly activates Akt2/Akt3/Akt1.
- Akt2/Akt3/Akt1 indirectly activates Nfkb1/Rela.
- Nfkb1/Rela induces expression of Tnf, Il1b, Il6, Il12a/Il12b, Ccl5, 110332246 [CCL3] and 110332387 [CCL4].
- Ly96 binds Tlr4.
- Tlr4 activates Myd88 and Ticam2.
- Ticam2 activates Ticam1.
- Ticam1 activates Traf3 and the complex of Traf6 + Ripk1.
- The complex of Traf6 + Ripk1 activates Map3k7.
- Map3k7 activates Ikbkb, Map2k3/Map2k6 and Map2k4/Map2k7 by phosphorylation.
- Ikbkb phosphorylates Nfkbia.
- Nfkbia inhibits Nfkb1/Rela.
- Map2k4/Map2k7 phosphorylates Mapk8/Mapk10/Mapk9.
- Mapk8/Mapk10/Mapk9 phosphorylates Fos/Jun.
- Fos/Jun induces expression of Tnf, Il1b, Il6, Il12a/Il12b, Ccl5, 110332246 [CCL3] and 110332387 [CCL4].
- Map2k3/Map2k6 phosphorylates Mapk11 group (Mapk11, Mapk12, Mapk13, Mapk14).
- Mapk11 group activates Fos/Jun.
- Traf3 activates the complex of Tbk1 + Ikbke.
- The complex of Tbk1 + Ikbke activates Irf7 and Irf3 by phosphorylation.
- Irf7 induces expression of 110315179 [IFNA] group (110315179 [IFNA], 110315688 [IFNA], 110322994 [IFNA], 110323165 [IFNA], 110323303 [IFNA], 110323342 [IFNA], 110323382 [IFNA], 110323390 [IFNA], 110323408 [IFNA], 110323416 [IFNA], 110323424 [IFNA], 110323427 [IFNA]) and Ifnb1.
- Irf3 induces expression of Cd40, Cd80, Cd86, Ifnb1, Cxcl10, Cxcl11 and Cxcl9.
- Myd88 activates the complex of Irak1 + Irak4 and Fadd.
- Fadd activates Casp8.
- The complex of Irak1 + Irak4 activates Traf6.
- Traf6 activates Map3k7 and Irf5.
- Irf5 induces expression of Tnf, Il1b, Il6, Il12a/Il12b, Ccl5, 110332246 [CCL3], 110315179 [IFNA] group and Ifnb1.
- Irf5 is linked to 110332387 [CCL4] (relation type not given).
- Tlr6 binds Tlr2.
- Cd14 activates Tlr4.
- The complex of Myd88 + Tirap activates Traf6.
- Tab1 binds Tab2 and Map3k7.
- The complex of Ikbkb + Chuk + Ikbkg activates Nfkb1.
- Tlr5 activates Myd88.
- Ripk1 inhibits Traf6.
- Map3k8 inhibits Nfkb1.
- Map3k8 phosphorylates Map2k1/Map2k2.
- Map2k1/Map2k2 phosphorylates Mapk3/Mapk1.
- Mapk3/Mapk1 activates Fos/Jun.
- Tlr9 activates Myd88.
- Myd88 activates Irak1.
- Tlr3 activates Ticam1.
- Tlr7/Tlr8 binds Myd88.
- Irak4 binds Traf6.
- Irak4 activates Irak1 by phosphorylation.
- Irak1 activates Irf7 by phosphorylation.
- Traf6 activates Irf7 by phosphorylation.
- Spp1 activates Irf7.
- Chuk phosphorylates Irf7.
- 110315179 [IFNA] group activates Ifnar1/Ifnar2.
- Ifnar1/Ifnar2 activates Jak1 and Tyk2.
- Tyk2 activates the complex of Irf9 + Stat2 + Stat1.
- The complex of Irf9 + Stat2 + Stat1 induces expression of Cxcl10 and Cxcl11.
- Jak1 activates the complex of Irf9 + Stat2 + Stat1.
- Ifnb1 activates Ifnar1/Ifnar2.
- Stat1 induces expression of Cxcl9.

[Genes]
- Pik3ca (110319750): phosphatidylinositol 4,5-bisphosphate 3-kinase catalytic subunit alpha isoform isoform X1 [K00922; EC 2.7.1.153]
- Pik3cd (110323448): phosphatidylinositol 4,5-bisphosphate 3-kinase catalytic subunit delta isoform isoform X1 [K00922; EC 2.7.1.153]
- Pik3cb (110327251): phosphatidylinositol 4,5-bisphosphate 3-kinase catalytic subunit beta isoform isoform X1 [K00922; EC 2.7.1.153]
- Ctsk (110320301): cathepsin K [K01371; EC 3.4.22.38]
- Fadd (110333124): FAS-associated death domain protein [K02373]
- Nfkb1 (110319789): nuclear factor NF-kappa-B p105 subunit isoform X1 [K02580]
- Pik3r3 (110322865): phosphatidylinositol 3-kinase regulatory subunit gamma isoform X1 [K02649]
- Pik3r1 (110328811): phosphatidylinositol 3-kinase regulatory subunit alpha isoform X1 [K02649]
- Pik3r2 (110336420): phosphatidylinositol 3-kinase regulatory subunit beta [K02649]
- Ripk1 (110333762): receptor-interacting serine/threonine-protein kinase 1 isoform X1 [K02861; EC 2.7.11.1]
- Tnf (110335791): tumor necrosis factor isoform X1 [K03156]
- Cd40 (110318846): tumor necrosis factor receptor superfamily member 5 isoform X1 [K03160]
- Traf3 (110324559): TNF receptor-associated factor 3 isoform X1 [K03174]
- Traf6 (110318382): TNF receptor-associated factor 6 [K03175; EC 2.3.2.27]
- Map2k1 (110327244): dual specificity mitogen-activated protein kinase kinase 1 [K04368; EC 2.7.12.2]
- Map2k2 (110326321): dual specificity mitogen-activated protein kinase kinase 2 isoform X1 [K04369; EC 2.7.12.2]
- Mapk3 (110320020): mitogen-activated protein kinase 3 isoform X1 [K04371; EC 2.7.11.24]
- Mapk1 (110329343): mitogen-activated protein kinase 1 isoform X1 [K04371; EC 2.7.11.24]
- Fos (110324365): proto-oncogene c-Fos isoform X1 [K04379]
- Cd14 (110333539): monocyte differentiation antigen CD14 [K04391]
- Rac1 (110339030): ras-related C3 botulinum toxin substrate 1 isoform X1 [K04392]
- Casp8 (110321675): caspase-8 isoform X1 [K04398; EC 3.4.22.61]
- Tab1 (110334874): TGF-beta-activated kinase 1 and MAP3K7-binding protein 1 isoform X1 [K04403]
- Tab2 (110338176): LOW QUALITY PROTEIN: TGF-beta-activated kinase 1 and MAP3K7-binding protein 2 [K04404]
- Map3k8 (110333248): mitogen-activated protein kinase kinase kinase 8 [K04415; EC 2.7.11.25]
- Map3k7 (110338656): mitogen-activated protein kinase kinase kinase 7 isoform X1 [K04427; EC 2.7.11.25]
- Map2k4 (110331563): dual specificity mitogen-activated protein kinase kinase 4 isoform X1 [K04430; EC 2.7.12.2]
- Map2k7 (110336400): dual specificity mitogen-activated protein kinase kinase 7 isoform X1 [K04431; EC 2.7.12.2]
- Map2k3 (110331197): dual specificity mitogen-activated protein kinase kinase 3 [K04432; EC 2.7.12.2]
- Map2k6 (110331335): dual specificity mitogen-activated protein kinase kinase 6 [K04433; EC 2.7.12.2]
- Mapk8 (110325466): mitogen-activated protein kinase 8 isoform X1 [K04440; EC 2.7.11.24]
- Mapk10 (110330449): mitogen-activated protein kinase 10 isoform X1 [K04440; EC 2.7.11.24]
- Mapk9 (110332652): mitogen-activated protein kinase 9 isoform X1 [K04440; EC 2.7.11.24]
- Mapk11 (110334495): mitogen-activated protein kinase 11 isoform X1 [K04441; EC 2.7.11.24]
- Mapk12 (110334829): mitogen-activated protein kinase 12 isoform X1 [K04441; EC 2.7.11.24]
- Mapk13 (110337896): mitogen-activated protein kinase 13 [K04441; EC 2.7.11.24]
- Mapk14 (110337946): mitogen-activated protein kinase 14 isoform X1 [K04441; EC 2.7.11.24]
- Jun (110323252): transcription factor AP-1 [K04448]
- Akt2 (110317258): RAC-beta serine/threonine-protein kinase isoform X1 [K04456; EC 2.7.11.1]
- Akt3 (110322284): RAC-gamma serine/threonine-protein kinase [K04456; EC 2.7.11.1]
- Akt1 (110324386): RAC-alpha serine/threonine-protein kinase isoform X1 [K04456; EC 2.7.11.1]
- Chuk (110334538): inhibitor of nuclear factor kappa-B kinase subunit alpha [K04467; EC 2.7.11.10]
- Il1b (110319321): interleukin-1 beta isoform X1 [K04519]
- Irf9 (110325811): interferon regulatory factor 9 isoform X1 [K04693]
- Myd88 (110327862): myeloid differentiation primary response protein MyD88 [K04729]
- Irak1 (110313647): interleukin-1 receptor-associated kinase 1 isoform X1 [K04730; EC 2.7.11.1]
- Irak4 (110334455): interleukin-1 receptor-associated kinase 4 isoform X1 [K04733; EC 2.7.11.1]
- Nfkbia (110324484): NF-kappa-B inhibitor alpha [K04734]
- Rela (110317041): transcription factor p65 [K04735]
- Ifnar1 (110329827): interferon alpha/beta receptor 1 [K05130]
- Ifnar2 (110329735): interferon alpha/beta receptor 2 [K05131]
- Tlr1 (110330943): toll-like receptor 1 [K05398]
- Lbp (110319026): lipopolysaccharide-binding protein [K05399]
- Ly96 (110338918): lymphocyte antigen 96 isoform X1 [K05400]
- Tlr3 (110337015): toll-like receptor 3 [K05401]
- Tollip (110328498): toll-interacting protein [K05402]
- Tirap (110328152): toll/interleukin-1 receptor domain-containing adapter protein isoform X1 [K05403]
- Tlr7 (110313948): toll-like receptor 7 isoform X1 [K05404]
- Il6 (110317140): interleukin-6 [K05405]
- Il12a (110320680): interleukin-12 subunit alpha [K05406]
- 110332246: C-C motif chemokine 3 [K05408]
- Ticam2 (110333036): TIR domain-containing adapter molecule 2 [K05409]
- Tbk1 (110326206): serine/threonine-protein kinase TBK1 [K05410; EC 2.7.11.10]
- Irf3 (110332836): interferon regulatory factor 3 isoform X1 [K05411]
- Cd80 (110329945): T-lymphocyte activation antigen CD80 [K05412]
- Cd86 (110330066): T-lymphocyte activation antigen CD86 [K05413]
- 110315179: interferon alpha-4-like [K05414]
- 110315688: interferon alpha-2-like [K05414]
- 110322994: interferon alpha-11-like [K05414]
- 110323165: interferon alpha-5 [K05414]
- 110323303: interferon alpha-1-like [K05414]
- 110323342: interferon alpha-1-like [K05414]
- 110323382: interferon alpha-12-like [K05414]
- 110323390: interferon alpha-5 [K05414]
- 110323408: interferon alpha-1-like [K05414]
- 110323416: interferon alpha-12-like [K05414]
- 110323424: interferon alpha-7-like [K05414]
- 110323427: interferon alpha-7-like [K05414]
- Ifnb1 (110323346): interferon beta [K05415]
- Cxcl9 (110330926): C-X-C motif chemokine 9 [K05416]
- Il12b (110332403): interleukin-12 subunit beta [K05425]
- Ticam1 (110336092): TIR domain-containing adapter molecule 1 [K05842]
- Spp1 (110330752): osteopontin [K06250]
- Ikbkb (110336182): inhibitor of nuclear factor kappa-B kinase subunit beta isoform X1 [K07209; EC 2.7.11.10]
- Ikbkg (110313464): NF-kappa-B essential modulator isoform X1 [K07210]
- Ikbke (110321718): inhibitor of nuclear factor kappa-B kinase subunit epsilon isoform X1 [K07211; EC 2.7.11.10]
- Irf5 (110317040): interferon regulatory factor 5 [K09446]
- Irf7 (110333471): interferon regulatory factor 7 isoform X1 [K09447]
- Tlr2 (110320724): toll-like receptor 2 [K10159]
- Tlr4 (110323586): toll-like receptor 4 [K10160]
- Tlr9 (110328554): toll-like receptor 9 [K10161]
- Tlr5 (110322680): toll-like receptor 5 [K10168]
- Tlr6 (110330777): toll-like receptor 6 [K10169]
- Tlr8 (110314075): toll-like receptor 8 isoform X1 [K10170]
- Jak1 (110322912): tyrosine-protein kinase JAK1 [K11217; EC 2.7.10.2]
- Tyk2 (110327406): non-receptor tyrosine-protein kinase TYK2 isoform X1 [K11219; EC 2.7.10.2]
- Stat1 (110321139): signal transducer and activator of transcription 1-alpha/beta [K11220]
- Stat2 (110326622): signal transducer and activator of transcription 2 [K11221]
- Ccl5 (110332476): C-C motif chemokine 5 [K12499]
- Cxcl10 (110330675): C-X-C motif chemokine 10 [K12671]
- Cxcl11 (110331025): C-X-C motif chemokine 11 [K12672]
- 110332387: C-C motif chemokine 4 [K12964]

Name of this pathway: Toll-like receptor signaling pathway - Mus pahari (shrew mouse)
KEGG pathway mpah04620
Class: Organismal Systems > Immune system
